Polypeptide chain elongation in Mycobacterium shimoidei

Class: Protein biosynthesis. Proteins placed by automatic annotation (unreviewed entries).

Other members. Genes: efp (MSP7336_03860, A0A1E3TCH3)
